A KEGG organism pathway
Organism: Pseudomonas phytophila (Prokaryotes > Bacteria > other Gammaproteobacteria > Pseudomonas)
Genes are placed on KEGG's reference pathway by orthology. The organism may not use every step.

Reaction sequence 1 (genes listed for only part of it)
Step 1: L-Lysine => 5-Aminopentanamide. L-Lysine + Oxygen <=> 5-Aminopentanamide + CO2 + H2O (R00449, EC 1.13.12.2). Catalysed by lysine 2-monooxygenase: K3169_27645.
Step 2: 5-Aminopentanamide => 5-Aminopentanoate. 5-Aminopentanamide + H2O <=> 5-Aminopentanoate + Ammonia (R02273, EC 3.5.1.30). Catalysed by 5-aminopentanamidase: K3169_27650.
Step 3: 5-Aminopentanoate <=> 5-Oxopentanoate. 5-Aminopentanoate + 2-Oxoglutarate <=> 5-Oxopentanoate + L-Glutamate (R02274, EC 2.6.1.48). Catalysed by 4-aminobutyrate aminotransferase / (S)-3-amino-2-methylpropionate transaminase / 5-aminovalerate transaminase: gabT (K3169_17540); 5-aminovalerate/4-aminobutyrate aminotransferase: gabT (K3169_01210).
Step 4: 5-Oxopentanoate <=> Glutarate. 5-Oxopentanoate + NAD+ + H2O <=> Glutarate + NADH + H+ (R02401, EC 1.2.1.20). Catalysed by succinate-semialdehyde dehydrogenase / glutarate-semialdehyde dehydrogenase: gabD (K3169_01205), K3169_10380, K3169_13350, K3169_17530.
Step 5: Glutarate + 2-Oxoglutarate => (S)-2-Hydroxyglutarate + Succinate. Reaction R12216. No gene is listed for this step.
Step 6: (S)-2-Hydroxyglutarate => 2-Oxoglutarate. Reaction R12217. No gene is listed for this step.
Step 7: From the product of step 4: Glutarate => Glutaryl-CoA. Glutarate + Succinyl-CoA <=> Glutaryl-CoA + Succinate (R13035, EC 2.8.3.-). Catalysed by glutaryl-CoA transferase: K3169_28495.
Step 8: Glutaryl-CoA => Crotonoyl-CoA. Glutaryl-CoA + Electron-transferring flavoprotein <=> Crotonoyl-CoA + Reduced electron-transferring flavoprotein + CO2 (R02488, EC 1.3.8.6). Catalysed by glutaryl-CoA dehydrogenase: K3169_28500.
Step 9: Crotonoyl-CoA => (S)-3-Hydroxybutanoyl-CoA. (S)-3-Hydroxybutanoyl-CoA <=> Crotonoyl-CoA + H2O (R03026, EC 4.2.1.17). Catalysed by enoyl-CoA hydratase: K3169_16630; 3-hydroxyacyl-CoA dehydrogenase / enoyl-CoA hydratase / 3-hydroxybutyryl-CoA epimerase / enoyl-CoA isomerase: fadB (K3169_11725).
Step 10: (S)-3-Hydroxybutanoyl-CoA <=> Acetoacetyl-CoA. (S)-3-Hydroxybutanoyl-CoA + NAD+ <=> Acetoacetyl-CoA + NADH + H+ (R01975, EC 1.1.1.35). Catalysed by 3-hydroxyacyl-CoA dehydrogenase / enoyl-CoA hydratase / 3-hydroxybutyryl-CoA epimerase / enoyl-CoA isomerase: fadB.
Step 11: Acetoacetyl-CoA => Acetyl-CoA. 2 Acetyl-CoA <=> CoA + Acetoacetyl-CoA (R00238, EC 2.3.1.9). Catalysed by acetyl-CoA C-acetyltransferase: K3169_16635, K3169_25180, K3169_26420.

Reaction sequence 2 (genes listed for only part of it)
Step 1: L-Lysine <=> D-Lysine (R00460, EC 5.1.1.10). Catalysed by amino-acid racemase: K3169_03040.
Step 2: D-Lysine => 6-Amino-2-oxohexanoate. Reaction R13034. No gene is listed for this step.
Step 3: 6-Amino-2-oxohexanoate => Delta1-Piperideine-2-carboxylate. 6-Amino-2-oxohexanoate <=> Delta1-Piperideine-2-carboxylate + H2O (R04175). Non-enzymatic.
Step 4: Delta1-Piperideine-2-carboxylate => L-Pipecolate. L-Pipecolate + NADP+ <=> Delta1-Piperideine-2-carboxylate + NADPH + H+ (R02203, EC 1.5.1.21). Catalysed by delta1-piperideine-2-carboxylate reductase: K3169_12575.
Step 5: L-Pipecolate => (S)-2,3,4,5-Tetrahydropyridine-2-carboxylate. (S)-2,3,4,5-Tetrahydropyridine-2-carboxylate <=> L-Pipecolate (R08414). Catalysed by L-pipecolate oxidase: K3169_25565.
Step 6: (S)-2,3,4,5-Tetrahydropyridine-2-carboxylate => L-2-Aminoadipate 6-semialdehyde. Reaction R02317. No gene is listed for this step.
Step 7: L-2-Aminoadipate 6-semialdehyde <=> L-2-Aminoadipate (R13037). Catalysed by L-aminoadipate-semialdehyde dehydrogenase: K3169_03815.
Step 8: L-2-Aminoadipate <=> 2-Oxoadipate. L-2-Aminoadipate + 2-Oxoglutarate <=> 2-Oxoadipate + L-Glutamate (R01939, EC 2.6.1.39). Catalysed by 2-aminoadipate transaminase: K3169_25550.
Step 9: 2-Oxoadipate => (R)-2-Hydroxyglutarate. 2-Oxoadipate + Oxygen <=> (R)-2-Hydroxyglutarate + CO2 (R13011, EC 1.13.11.93). Catalysed by 2-oxoadipate dioxygenase/decarboxylase: K3169_25555.
Step 10: (R)-2-Hydroxyglutarate <=> 2-Oxoglutarate (R13036, EC 1.1.-.-). Catalysed by (R)-2-hydroxyglutarate dehydrogenase: K3169_11925.
Step 11: 2-Oxoglutarate => Succinate. Reaction R12216. No gene is listed for this step.

Further reactions
- [Dihydrolipoyllysine-residue succinyltransferase] S-glutaryldihydrolipoyllysine => Glutaryl-CoA. Glutaryl-CoA + Enzyme N6-(dihydrolipoyl)lysine <=> CoA + [Dihydrolipoyllysine-residue succinyltransferase] S-glutaryldihydrolipoyllysine (R02571, EC 2.3.1.61). Catalysed by 2-oxoglutarate dehydrogenase E2 component (dihydrolipoamide succinyltransferase): odhB (K3169_18730).
- Enzyme N6-(dihydrolipoyl)lysine => Enzyme N6-(lipoyl)lysine. Enzyme N6-(dihydrolipoyl)lysine + NAD+ <=> Enzyme N6-(lipoyl)lysine + NADH + H+ (R07618, EC 1.8.1.4). Catalysed by dihydrolipoyl dehydrogenase: lpdA (K3169_18725), lpdA (K3169_28985).
- D-Lysine <=> 6-Amino-2-oxohexanoate. D-Lysine + 2-Oxo acid <=> 6-Amino-2-oxohexanoate + D-Amino acid (R02851, EC 2.6.1.21). Catalysed by D-alanine transaminase: K3169_19455.
- 4-Trimethylammoniobutanal => 4-Trimethylammoniobutanoate. 4-Trimethylammoniobutanal + NAD+ + H2O <=> 4-Trimethylammoniobutanoate + NADH + H+ (R03283, EC 1.2.1.3). Catalysed by aldehyde dehydrogenase (NAD+): K3169_17570, K3169_24310, K3169_26030.

Name of this pathway: Lysine degradation - Pseudomonas phytophila
KEGG pathway ppao00310
Class: Metabolism > Amino acid metabolism

Modules complete in this genome
- Lysine degradation, bacteria, L-lysine => glutarate => succinate/acetyl-CoA (M00957)
